Organism: Homo sapiens

Predicted complexes listed under this subunit:
1. [this subunit], NELL2 [hu.MAP3]
2. [this subunit], NELL1 [hu.MAP3]
3. [this subunit], LRRC55 [hu.MAP3]
4. [this subunit], LRRC52 [hu.MAP3]
5. [this subunit], LRRC52, NETO1 [hu.MAP3]
6. ZNF260, [this subunit], NELL1 [hu.MAP3]
7. [this subunit], LRRC52, OR10A4 [hu.MAP3]
8. [this subunit], LRRC55, SLC38A12 [hu.MAP3]
9. [this subunit], LRRC55, C1orf159 [hu.MAP3]
10. CD151, [this subunit], LRRC52, OR10A4 [hu.MAP3]
11. [this subunit], GADL1, LRRC52, OR10A4 [hu.MAP3]
12. [this subunit], LRRC55, SLC38A12, C1orf159 [hu.MAP3]
13. [this subunit], GADL1, LRRC52, NETO1, OR10A4 [hu.MAP3]
14. VNN1, [this subunit], LRRC55, COX18, C1orf159 [hu.MAP3]
15. [this subunit], GADL1, LRRC52, NETO1, OR10A4, CRLF2 [hu.MAP3]

Subunit: NICOL1